L-glutamate degradation via mesaconate pathway in Clostridium senegalense

Class: Amino-acid degradation. Proteins placed by automatic annotation (unreviewed entries).

Sub-pathway: acetate and pyruvate from L-glutamate
Step 1 of 4: methylaspartate mutase (EC 5.4.99.1). Genes: glmE (G3M99_12850, A0A6M0H527), glmS (G3M99_12840, A0A6M0H5D1)
  (2S,3S)-3-methyl-L-aspartate = L-glutamate [RHEA:12857]
Step 2 of 4: methylaspartate ammonia-lyase (EC 4.3.1.2). Genes: G3M99_12855 (A0A6M0H4R3)
  (2S,3S)-3-methyl-L-aspartate = mesaconate + NH4(+) [RHEA:12829]
